Chromatin organisation > chromatin structure > structure modulation > regulatory protein (DEK)
Spirodela polyrhiza, MapMan bin assignment (MapMan store resource 545)

Identifier: 12.1.4.1
Parent bin: Chromatin organisation > chromatin structure > structure modulation

Genes assigned to this bin (2):
- spipo4g0058000
- spipo9g0015400
